Cholesterol biosynthesis in Rotaria magnacalcarata

Class: Steroid biosynthesis. Proteins placed by automatic annotation (unreviewed entries).

Member: Delta(24(24(1)))-sterol reductase (EC 1.3.1.71). Genes: OVN521_LOCUS19124 (A0A819T2Z5)
  ergosterol + NADP(+) = ergosta-5,7,22,24(28)-tetraen-3beta-ol + NADPH + H(+) [RHEA:18501]
Member: diphosphomevalonate decarboxylase (EC 4.1.1.33). Genes: OVN521_LOCUS4308 (A0A816QC16)
  (R)-5-diphosphomevalonate + ATP = isopentenyl diphosphate + ADP + CO2 + phosphate [RHEA:23732]
Member: 7-dehydrocholesterol reductase (EC 1.3.1.21). Genes: OVN521_LOCUS8942 (A0A816RLI1), OVN521_LOCUS9508 (A0A819HJC8)
  cholesterol + NADP(+) = 7-dehydrocholesterol + NADPH + H(+) [RHEA:23984]
  7-dehydrodesmosterol + NADPH + H(+) = desmosterol + NADP(+) [RHEA:46740]
